Organism: Kordia antarctica. Proteins placed by automatic annotation (unreviewed entries).

Sub-pathway: 7,8-diaminononanoate from 8-amino-7-oxononanoate (SAM route)
Step 1 of 1: adenosylmethionine--8-amino-7-oxononanoate transaminase (EC 2.6.1.62). Genes: bioA (IMCC3317_32870, A0A7L4ZPV8)
  (8S)-8-amino-7-oxononanoate + S-adenosyl-L-methionine = S-adenosyl-4-methylsulfanyl-2-oxobutanoate + (7R,8S)-7,8-diammoniononanoate [RHEA:16861]

Sub-pathway: biotin from 7,8-diaminononanoate
Step 1 of 2: dethiobiotin synthase (EC 6.3.3.3). Genes: bioD1 (IMCC3317_32860, A0A7L4ZMI7)
  (7R,8S)-7,8-diammoniononanoate + CO2 + ATP = (4R,5S)-dethiobiotin + ADP + phosphate + 3 H(+) [RHEA:15805]
Step 2 of 2: biotin synthase (EC 2.8.1.6). Genes: bioB (IMCC3317_33030, A0A7L4ZN51)
  (4R,5S)-dethiobiotin + (sulfur carrier)-SH + 2 reduced [2Fe-2S]-[ferredoxin] + 2 S-adenosyl-L-methionine = (sulfur carrier)-H + biotin + 2 5'-deoxyadenosine + 2 L-methionine + 2 oxidized [2Fe-2S]-[ferredoxin] [RHEA:22060]

Pathway: biotin biosynthesis (cofactor biosynthesis) in Kordia antarctica.
